# Pentose phosphate pathway - Granulicella mallensis
KEGG pathway gma00030
Organism: Granulicella mallensis (Prokaryotes > Bacteria > Acidobacteriota > Granulicella)
Genes are placed on KEGG's reference pathway by orthology. The organism may not use every step.
Class: Metabolism > Carbohydrate metabolism

Pentose phosphate pathway (Pentose phosphate cycle) (module M00004, complete in this genome)
1. beta-D-Glucose 6-phosphate => D-Glucono-1,5-lactone 6-phosphate. beta-D-Glucose 6-phosphate + NADP+ <=> D-Glucono-1,5-lactone 6-phosphate + NADPH + H+ (R02736, EC 1.1.1.363, 1.1.1.49). Catalysed by glucose-6-phosphate 1-dehydrogenase: AciX8_1464, AciX8_4660. Alternatively: beta-D-Glucose 6-phosphate + NAD+ <=> D-Glucono-1,5-lactone 6-phosphate + NADH + H+ (R10907, EC 1.1.1.363). Catalysed by glucose-6-phosphate 1-dehydrogenase: AciX8_1464, AciX8_4660.
2. D-Glucono-1,5-lactone 6-phosphate => 6-Phospho-D-gluconate. D-Glucono-1,5-lactone 6-phosphate + H2O <=> 6-Phospho-D-gluconate (R02035, EC 3.1.1.31). Catalysed by 6-phosphogluconolactonase: AciX8_4659; 6-phosphogluconolactonase: AciX8_0818, AciX8_0859, AciX8_2030, AciX8_4013, AciX8_4563.
3. 6-Phospho-D-gluconate => D-Ribulose 5-phosphate. 6-Phospho-D-gluconate + NADP+ <=> D-Ribulose 5-phosphate + CO2 + NADPH + H+ (R01528, EC 1.1.1.44). Catalysed by 6-phosphogluconate dehydrogenase: AciX8_0658, AciX8_2885, AciX8_4661. Alternatively: 6-Phospho-D-gluconate + NAD+ <=> D-Ribulose 5-phosphate + CO2 + NADH + H+ (R10221, EC 1.1.1.343). Catalysed by 6-phosphogluconate dehydrogenase: AciX8_0658, AciX8_2885, AciX8_4661.
4. D-Ribulose 5-phosphate <=> D-Xylulose 5-phosphate (R01529, EC 5.1.3.1). Catalysed by ribulose-phosphate 3-epimerase: AciX8_4623.
5. From the product of step 3: D-Ribulose 5-phosphate <=> D-Ribose 5-phosphate. D-Ribose 5-phosphate <=> D-Ribulose 5-phosphate (R01056, EC 5.3.1.6). Catalysed by ribose 5-phosphate isomerase A: AciX8_4663.
6. D-Ribose 5-phosphate + D-Xylulose 5-phosphate <=> Sedoheptulose 7-phosphate + D-Glyceraldehyde 3-phosphate. Sedoheptulose 7-phosphate + D-Glyceraldehyde 3-phosphate <=> D-Ribose 5-phosphate + D-Xylulose 5-phosphate (R01641, EC 2.2.1.1). Catalysed by transketolase: AciX8_4664.
7. Sedoheptulose 7-phosphate + D-Glyceraldehyde 3-phosphate <=> D-Erythrose 4-phosphate + D-Fructose 6-phosphate (R08575, EC 2.2.1.2). Catalysed by transaldolase: AciX8_4704.
8. D-Erythrose 4-phosphate + D-Xylulose 5-phosphate <=> D-Fructose 6-phosphate + D-Glyceraldehyde 3-phosphate. D-Fructose 6-phosphate + D-Glyceraldehyde 3-phosphate <=> D-Erythrose 4-phosphate + D-Xylulose 5-phosphate (R01067, EC 2.2.1.1). Catalysed by transketolase: AciX8_4664.
9. D-Fructose 6-phosphate <=> alpha-D-Glucose 6-phosphate. alpha-D-Glucose 6-phosphate <=> D-Fructose 6-phosphate (R13199, EC 5.3.1.9). Catalysed by glucose-6-phosphate isomerase: AciX8_3047.
10. alpha-D-Glucose 6-phosphate <=> beta-D-Glucose 6-phosphate (R02739, EC 5.3.1.9). Catalysed by glucose-6-phosphate isomerase: AciX8_3047.

Entner-Doudoroff pathway, glucose-6P => glyceraldehyde-3P + pyruvate (module M00008, complete in this genome)
1. beta-D-Glucose 6-phosphate => D-Glucono-1,5-lactone 6-phosphate. Reaction R02736 (AciX8_1464, AciX8_4660), as in step 1 of module M00004.
2. D-Glucono-1,5-lactone 6-phosphate => 6-Phospho-D-gluconate. Reaction R02035 (AciX8_4659, AciX8_0818, AciX8_0859, AciX8_2030, AciX8_4013, AciX8_4563), as in step 2 of module M00004.
3. 6-Phospho-D-gluconate => 2-Dehydro-3-deoxy-6-phospho-D-gluconate. 6-Phospho-D-gluconate <=> 2-Dehydro-3-deoxy-6-phospho-D-gluconate + H2O (R02036, EC 4.2.1.12). Catalysed by phosphogluconate dehydratase: AciX8_4743.
4. 2-Dehydro-3-deoxy-6-phospho-D-gluconate <=> D-Glyceraldehyde 3-phosphate + Pyruvate (R05605, EC 4.1.2.14). Catalysed by 2-dehydro-3-deoxyphosphogluconate aldolase / (4S)-4-hydroxy-2-oxoglutarate aldolase: AciX8_3658.

Formaldehyde assimilation, ribulose monophosphate pathway (module M00345, partly present)
1. D-Ribulose 5-phosphate + Formaldehyde <=> D-arabino-Hex-3-ulose 6-phosphate. Reaction R05338. No gene is listed for this step.
2. D-arabino-Hex-3-ulose 6-phosphate <=> D-Fructose 6-phosphate. Reaction R05339. No gene is listed for this step.
3. D-Fructose 6-phosphate => D-Fructose 1,6-bisphosphate. ATP + D-Fructose 6-phosphate <=> ADP + D-Fructose 1,6-bisphosphate (R00756, EC 2.7.1.11). Catalysed by ATP-dependent phosphofructokinase / diphosphate-dependent phosphofructokinase: AciX8_0936.
4. D-Fructose 1,6-bisphosphate <=> D-Glyceraldehyde 3-phosphate. D-Fructose 1,6-bisphosphate <=> Glycerone phosphate + D-Glyceraldehyde 3-phosphate (R01068, EC 4.1.2.13). Catalysed by fructose-bisphosphate aldolase, class II: AciX8_1140.

Further reactions
  D-Ribose 5-phosphate <=> 5-Phospho-alpha-D-ribose 1-diphosphate. ATP + D-Ribose 5-phosphate <=> AMP + 5-Phospho-alpha-D-ribose 1-diphosphate (R01049, EC 2.7.6.1). Catalysed by ribose-phosphate pyrophosphokinase: AciX8_4691.
  2-Dehydro-3-deoxy-D-gluconate => 2-Dehydro-3-deoxy-6-phospho-D-gluconate. ATP + 2-Dehydro-3-deoxy-D-gluconate <=> ADP + 2-Dehydro-3-deoxy-6-phospho-D-gluconate (R01541, EC 2.7.1.45). Catalysed by 2-dehydro-3-deoxygluconokinase: AciX8_3659.
  D-Xylulose 5-phosphate => D-Glyceraldehyde 3-phosphate. D-Xylulose 5-phosphate + Orthophosphate <=> Acetyl phosphate + D-Glyceraldehyde 3-phosphate + H2O (R01621, EC 4.1.2.9). Catalysed by xylulose-5-phosphate/fructose-6-phosphate phosphoketolase: AciX8_4384.
  D-Fructose 6-phosphate <=> D-Fructose 1,6-bisphosphate. Diphosphate + D-Fructose 6-phosphate <=> Orthophosphate + D-Fructose 1,6-bisphosphate (R00764, EC 2.7.1.90). Catalysed by ATP-dependent phosphofructokinase / diphosphate-dependent phosphofructokinase: AciX8_0936.
  D-Fructose 1,6-bisphosphate => D-Fructose 6-phosphate. D-Fructose 1,6-bisphosphate + H2O <=> D-Fructose 6-phosphate + Orthophosphate (R00762, EC 3.1.3.11). Catalysed by fructose-1,6-bisphosphatase I: AciX8_3897.
  alpha-D-Glucose 6-phosphate <=> beta-D-Fructose 6-phosphate (R02740, EC 5.3.1.9). Catalysed by glucose-6-phosphate isomerase: AciX8_3047.
  D-Gluconic acid => 6-Phospho-D-gluconate. ATP + D-Gluconic acid <=> ADP + 6-Phospho-D-gluconate (R01737, EC 2.7.1.12). Catalysed by gluconokinase: AciX8_1659.
  D-Glycerate => 2-Phospho-D-glycerate. D-Glycerate + ATP <=> 2-Phospho-D-glycerate + ADP (R08572, EC 2.7.1.165). Catalysed by glycerate 2-kinase: AciX8_2164.
  D-Ribose <=> D-Ribose 5-phosphate. ATP + D-Ribose <=> ADP + D-Ribose 5-phosphate (R01051, EC 2.7.1.15). Catalysed by ribokinase: AciX8_0775, AciX8_3115, AciX8_4113.
  alpha-D-Ribose 1-phosphate <=> D-Ribose 5-phosphate (R01057, EC 5.4.2.2). Catalysed by phosphoglucomutase: AciX8_1068.
  beta-D-Glucose <=> D-Glucono-1,5-lactone. beta-D-Glucose + NAD+ <=> D-Glucono-1,5-lactone + NADH + H+ (R01520, EC 1.1.1.47). Catalysed by glucose 1-dehydrogenase: AciX8_1265.
  beta-D-Glucose <=> D-Glucono-1,5-lactone. beta-D-Glucose + NADP+ <=> D-Glucono-1,5-lactone + NADPH + H+ (R01521, EC 1.1.1.47). Catalysed by glucose 1-dehydrogenase: AciX8_1265.
  2-Deoxy-D-ribose 5-phosphate <=> D-Glyceraldehyde 3-phosphate. 2-Deoxy-D-ribose 5-phosphate <=> D-Glyceraldehyde 3-phosphate + Acetaldehyde (R01066, EC 4.1.2.4). Catalysed by deoxyribose-phosphate aldolase: AciX8_3407.
  Deoxyribose <=> 2-Deoxy-D-ribose 5-phosphate. 2-Deoxy-D-ribose 5-phosphate + ADP <=> Deoxyribose + ATP (R02750, EC 2.7.1.15). Catalysed by ribokinase: AciX8_0775, AciX8_3115, AciX8_4113.
  D-Glucose => D-Glucono-1,5-lactone. D-Glucose + Ubiquinone <=> D-Glucono-1,5-lactone + Ubiquinol (R06620, EC 1.1.5.2). Catalysed by quinoprotein glucose dehydrogenase: AciX8_2152, AciX8_4172.

Modules complete in this genome
  Pentose phosphate pathway (Pentose phosphate cycle) (M00004)
  PRPP biosynthesis, ribose-5P => PRPP (M00005)
  Pentose phosphate pathway, oxidative phase, glucose-6P => ribulose-5P (M00006)
  Pentose phosphate pathway, non-oxidative phase, fructose-6P => ribose-5P (M00007)
  Entner-Doudoroff pathway, glucose-6P => glyceraldehyde-3P + pyruvate (M00008)
